Organism: Candidatus Phycorickettsia trachydisci, genome GCF_003015145.1 (Alphaproteobacteria); 29 of 67 orthologous groups of one pathway present.

- MiaA, tRNA A37 N6-isopentenylltransferase MiaA (COG0324; EC 2.5.1.75): phytr_RS03635 (WP_106874529.1, 287 aa)
- MiaB, tRNA A37 methylthiotransferase MiaB (COG0621; EC 2.8.4.3): phytr_RS00105 (WP_106873864.1, 417 aa), phytr_RS04410 (WP_106874667.1, 438 aa)
- TsaB, tRNA A37 threonylcarbamoyladenosine modification protein TsaB (COG1214): phytr_RS05300 (WP_106874829.1, 223 aa)
- TsaC, tRNA A37 threonylcarbamoyladenosine synthetase subunit TsaC/SUA5/YrdC (COG0009; EC 2.7.7.87): phytr_RS04040 (WP_106874598.1, 315 aa)
- TsaD, tRNA A37 threonylcarbamoyltransferase TsaD (COG0533; EC 2.3.1.234): phytr_RS05765 (WP_106874911.1, 333 aa)
- TsaE, tRNA A37 threonylcarbamoyladenosine biosynthesis protein TsaE (COG0802): phytr_RS06015 (WP_106874961.1, 139 aa)
- TrmB, tRNA G46 N7-methylase TrmB (COG0220; EC 2.1.1.33): phytr_RS03170 (WP_106874442.1, 248 aa)
- TrmD, tRNA G37 N-methylase TrmD (COG0336; EC 2.1.1.228): phytr_RS00340 (WP_106873911.1, 238 aa)
- MnmA, tRNA U34 2-thiouridine synthase MnmA/TrmU, contains the PP-loop ATPase domain (COG0482; EC 2.8.1.13): phytr_RS01045 (WP_106874044.1, 365 aa)
- MnmE, tRNA U34 5-carboxymethylaminomethyl modifying GTPase MnmE/TrmE (COG0486): phytr_RS05835 (WP_106874925.1, 440 aa)
- MnmG, tRNA U34 5-carboxymethylaminomethyl modifying enzyme MnmG/GidA (COG0445): phytr_RS05605 (WP_106874882.1, 617 aa)
- PcnB, tRNA nucleotidyltransferase/poly(A) polymerase (COG0617; EC 2.7.7.72): phytr_RS04710 (WP_106874722.1, 382 aa)
- QueA, S-adenosylmethionine:tRNA-ribosyltransferase-isomerase (queuine synthetase) (COG0809; EC 2.4.99.17): phytr_RS03280 (WP_106874463.1, 339 aa)
- QueC, 7-cyano-7-deazaguanine synthase (queuosine biosynthesis) (COG0603; EC 6.3.4.20): phytr_RS01090 (WP_106874053.1, 223 aa)
- QueD, 6-pyruvoyl-tetrahydropterin synthase (COG0720; EC 4.1.2.50): phytr_RS00730 (WP_106875022.1, 138 aa)
- QueE, 7-carboxy-7-deazaguanine synthase NrdG/QueE (COG0602; EC:4.3.99.3): phytr_RS04690 (WP_106874719.1, 217 aa)
- QueFC, NADPH-dependent 7-cyano-7-deazaguanine reductase QueF, C-terminal domain (COG0780; EC 1.7.1.13): phytr_RS02550 (WP_106874328.1, 266 aa), phytr_RS04885 (WP_106874755.1, 269 aa)
- SpoU, tRNA G18 (ribose-2'-O)-methylase SpoU (COG0566; EC 2.1.1.34): phytr_RS03955 (WP_106874584.1, 239 aa)
- TadA, tRNA(Arg) A34 adenosine deaminase TadA (COG0590; EC 3.5.4.33): phytr_RS04735 (WP_106874727.1, 151 aa)
- RluF, tRNA(Tyr)-35 pseudouridylate synthase RluF (COG1187): phytr_RS03615 (WP_106874525.1, 234 aa)
- Tgt, Queuine/archaeosine tRNA-ribosyltransferase (COG0343; EC 2.4.2.29): phytr_RS03275 (WP_106874462.1, 359 aa)
- TilS, tRNA(Ile)-lysidine synthase TilS/MesJ or tRNA-C32 2-thiocytidine synthase TtcA (COG0037; EC 6.3.4.19;EC 2.8.1.-): phytr_RS01705 (WP_106874170.1, 428 aa)
- Trm7, tRNA-C32/G34 (ribose-2'-O)-methylase Trm7 (COG0293; EC 2.1.1.205): phytr_RS00435 (WP_234352494.1, 193 aa), phytr_RS00935 (WP_106874022.1, 263 aa)
- TrmA, tRNA/tmRNA/rRNA uracil-C5-methylase, TrmA/RlmC/RlmD family (COG2265; EC 2.1.1.35;EC 2.1.1.189;EC 2.1.1.190): phytr_RS01425 (WP_106874117.1, 417 aa)
- CmoB, tRNA-U34 carboxymethyltransferase CmoB (COG0500; EC 2.5.1.-): phytr_RS04135 (WP_106874616.1, 222 aa)
- CmoM, tRNA-U34 5-carboxymethoxyuridine methylase CmoM (COG2227; EC:2.1.1.-): phytr_RS03320 (WP_106874471.1, 526 aa), phytr_RS04760 (WP_106874732.1, 245 aa)
- TapT, tRNA-U47 aminocarboxypropyltransferase TapT (COG1187; EC:2.5.1.25): phytr_RS03615 (WP_106874525.1, 234 aa)
- TruA, tRNA-U38,U39,U40 pseudouridine synthase TruA (COG0101; EC 5.4.99.12): phytr_RS01695 (WP_106874168.1, 246 aa)
- TruB, tRNA-U55 pseudouridine synthase TruB (COG0130; EC 5.4.99.25): phytr_RS04055 (WP_158706856.1, 307 aa)
Not found in this genome: DusA (COG0042), MiaE (COG4445), TcdA (COG1179), Bud32 (COG3642), Pcc1 (COG2892), Trm11 (COG1041), MnmC (COG4121), QueG (COG1600), CCA1 (COG1746), Cgi121 (COG1617), Gcd14 (COG2519), Pus10 (COG1258), SEN2 (COG1676), SelU (COG2603), Tan1 (COG1818), Thg1 (COG4021), TiaS (COG1571), TmcA (COG1444), TmcAL (COG1323), Trl1 (COG5324), Trm4 (COG0144), Trm5 (COG2520), TrmFO (COG1206), TrmJ (COG0565), Dcm (COG0270), TrmK (COG2384), TrmL (COG0219), TrmN6 (COG4123), TrmO (COG1720), TrmR (COG4122), TrmY (COG1901), Trm1 (COG1867), Trm10 (COG2419), Trm14 (COG0116), TruD (COG0585), Tyw1 (COG0731), Tyw3 (COG1590),  (COG2117)

Pathway or system: tRNA modification.
